tRNA modification in Dongshaea marina DM2

Genome GCF_003072645.1 (Gammaproteobacteria); 38 of 67 orthologous groups present.

- DusA, tRNA-dihydrouridine synthase (COG0042; EC 1.3.1.91): DB847_RS07520 (WP_108650120.1, 312 aa), DB847_RS18485 (WP_108652022.1, 323 aa), DB847_RS20380 (WP_234418450.1, 330 aa)
- MiaA, tRNA A37 N6-isopentenylltransferase MiaA (COG0324; EC 2.5.1.75): DB847_RS19600 (WP_108652212.1, 309 aa)
- MiaB, tRNA A37 methylthiotransferase MiaB (COG0621; EC 2.8.4.3): DB847_RS11110 (WP_108650740.1, 442 aa), DB847_RS19000 (WP_108652111.1, 478 aa)
- MiaE, tRNA isopentenyl-2-thiomethyl-A37 hydroxylase MiaE (COG4445): DB847_RS10555 (WP_108652955.1, 252 aa), DB847_RS14175 (WP_159084636.1, 200 aa)
- TsaB, tRNA A37 threonylcarbamoyladenosine modification protein TsaB (COG1214): DB847_RS10935 (WP_199911805.1, 235 aa)
- TsaC, tRNA A37 threonylcarbamoyladenosine synthetase subunit TsaC/SUA5/YrdC (COG0009; EC 2.7.7.87): DB847_RS05930 (WP_108649866.1, 219 aa), DB847_RS21910 (WP_108652576.1, 185 aa)
- TsaE, tRNA A37 threonylcarbamoyladenosine biosynthesis protein TsaE (COG0802): DB847_RS19615 (WP_199911636.1, 157 aa)
- TcdA, tRNA A37 threonylcarbamoyladenosine dehydratase (COG1179): DB847_RS22060 (WP_108652602.1, 264 aa)
- Bud32, tRNA A37 threonylcarbamoyltransferase component Bud32 (COG3642): DB847_RS09480 (WP_108650462.1, 158 aa)
- TrmB, tRNA G46 N7-methylase TrmB (COG0220; EC 2.1.1.33): DB847_RS02765 (WP_108649339.1, 236 aa), DB847_RS05665 (WP_108649817.1, 218 aa)
- MnmA, tRNA U34 2-thiouridine synthase MnmA/TrmU, contains the PP-loop ATPase domain (COG0482; EC 2.8.1.13): DB847_RS09130 (WP_108650403.1, 367 aa)
- MnmC, tRNA U34 5-methylaminomethyl-2-thiouridine-forming methyltransferase MnmC (COG4121; EC 2.1.1.61): DB847_RS15570 (WP_108651522.1, 667 aa)
- MnmE, tRNA U34 5-carboxymethylaminomethyl modifying GTPase MnmE/TrmE (COG0486): DB847_RS23625 (WP_108653084.1, 452 aa)
- PcnB, tRNA nucleotidyltransferase/poly(A) polymerase (COG0617; EC 2.7.7.72): DB847_RS06055 (WP_108652915.1, 465 aa)
- QueA, S-adenosylmethionine:tRNA-ribosyltransferase-isomerase (queuine synthetase) (COG0809; EC 2.4.99.17): DB847_RS16030 (WP_108651598.1, 349 aa)
- QueC, 7-cyano-7-deazaguanine synthase (queuosine biosynthesis) (COG0603; EC 6.3.4.20): DB847_RS19285 (WP_108652160.1, 234 aa)
- QueD, 6-pyruvoyl-tetrahydropterin synthase (COG0720; EC 4.1.2.50): DB847_RS14310 (WP_108651312.1, 291 aa)
- QueE, 7-carboxy-7-deazaguanine synthase NrdG/QueE (COG0602; EC:4.3.99.3): DB847_RS07720 (WP_108650157.1, 165 aa), DB847_RS14925 (WP_108651414.1, 223 aa)
- QueFC, NADPH-dependent 7-cyano-7-deazaguanine reductase QueF, C-terminal domain (COG0780; EC 1.7.1.13): DB847_RS07765 (WP_108650165.1, 281 aa), DB847_RS18740 (WP_108652070.1, 282 aa)
- QueG, Epoxyqueuosine reductase QueG (queuosine biosynthesis) (COG1600; EC 1.17.99.6): DB847_RS19625 (WP_108652216.1, 383 aa)
- SelU, tRNA 2-selenouridine synthase SelU, contains rhodanese domain (COG2603; EC 2.5.1.-): DB847_RS14060 (WP_108651267.1, 364 aa)
- SpoU, tRNA G18 (ribose-2'-O)-methylase SpoU (COG0566; EC 2.1.1.34): DB847_RS00840 (WP_108649011.1, 229 aa), DB847_RS21135 (WP_108652447.1, 245 aa)
- TadA, tRNA(Arg) A34 adenosine deaminase TadA (COG0590; EC 3.5.4.33): DB847_RS15305 (WP_108652995.1, 157 aa), DB847_RS17975 (WP_108651942.1, 191 aa)
- RluF, tRNA(Tyr)-35 pseudouridylate synthase RluF (COG1187): DB847_RS01480 (WP_108649123.1, 229 aa), DB847_RS05945 (WP_108649868.1, 296 aa), DB847_RS13435 (WP_108651159.1, 241 aa), DB847_RS16675 (WP_234418634.1, 201 aa), DB847_RS25715 (WP_234418418.1, 117 aa)
- TilS, tRNA(Ile)-lysidine synthase TilS/MesJ or tRNA-C32 2-thiocytidine synthase TtcA (COG0037; EC 6.3.4.19;EC 2.8.1.-): DB847_RS03675 (WP_199911704.1, 408 aa), DB847_RS04980 (WP_108649710.1, 437 aa), DB847_RS11225 (WP_108650761.1, 303 aa)
- TmcA, tRNA(Met) C34 N-acetyltransferase TmcA (COG1444; EC 2.3.1.193): DB847_RS04550 (WP_108649641.1, 104 aa), DB847_RS04555 (WP_234418587.1, 399 aa), DB847_RS25395 (WP_108649643.1, 251 aa)
- Trm4, tRNA-C34 or C48 C5-methylase Trm4/Trm9 (COG0144; EC:2.1.1.229;EC 2.1.1.-): DB847_RS11935 (WP_234418611.1, 457 aa), DB847_RS21950 (WP_108652583.1, 432 aa)
- Trm7, tRNA-C32/G34 (ribose-2'-O)-methylase Trm7 (COG0293; EC 2.1.1.205): DB847_RS06890 (WP_108650014.1, 209 aa)
- TrmA, tRNA/tmRNA/rRNA uracil-C5-methylase, TrmA/RlmC/RlmD family (COG2265; EC 2.1.1.35;EC 2.1.1.189;EC 2.1.1.190): DB847_RS03275 (WP_108649429.1, 444 aa), DB847_RS21205 (WP_108652455.1, 365 aa)
- TrmJ, tRNA-C32,U32 (ribose-2'-O)-methylase TrmJ or a related methyltransferase (COG0565; EC 2.1.1.200): DB847_RS15915 (WP_108651580.1, 242 aa), DB847_RS16965 (WP_108651767.1, 229 aa)
- CmoM, tRNA-U34 5-carboxymethoxyuridine methylase CmoM (COG2227; EC:2.1.1.-): DB847_RS01490 (WP_108649125.1, 201 aa), DB847_RS04995 (WP_108649713.1, 377 aa), DB847_RS08840 (WP_108650349.1, 217 aa), DB847_RS09680 (WP_159084514.1, 300 aa), DB847_RS15620 (WP_108651530.1, 232 aa), DB847_RS16935 (WP_108651761.1, 280 aa)
- TapT, tRNA-U47 aminocarboxypropyltransferase TapT (COG1187; EC:2.5.1.25): DB847_RS01480 (WP_108649123.1, 229 aa), DB847_RS05945 (WP_108649868.1, 296 aa), DB847_RS13435 (WP_108651159.1, 241 aa), DB847_RS16675 (WP_234418634.1, 201 aa), DB847_RS25715 (WP_234418418.1, 117 aa)
- TrmL, tRNA(Leu) C34 or U34 (ribose-2'-O)-methylase TrmL, contains SPOUT domain (COG0219; EC 2.1.1.207): DB847_RS21310 (WP_108653057.1, 154 aa)
- TrmN6, tRNA1(Val) A37 N6-methylase TrmN6 (COG4123; EC 2.1.1.223): DB847_RS02865 (WP_108649357.1, 235 aa)
- TrmO, tRNA (Thr-GGU) A37 N6-methylase (COG1720; EC 2.1.1.-): DB847_RS17130 (WP_108651795.1, 240 aa), DB847_RS23800 (WP_108653112.1, 157 aa)
- TrmR, tRNA 5-hydroxyU34 O-methylase TrmR/YrrM (COG4122; EC 2.1.1.-): DB847_RS18310 (WP_108651995.1, 234 aa)
- TruA, tRNA-U38,U39,U40 pseudouridine synthase TruA (COG0101; EC 5.4.99.12): DB847_RS15540 (WP_108651516.1, 261 aa)
- TruB, tRNA-U55 pseudouridine synthase TruB (COG0130; EC 5.4.99.25): DB847_RS06945 (WP_108650022.1, 314 aa)
Not found in this genome: TsaD (COG0533), Pcc1 (COG2892), Trm11 (COG1041), TrmD (COG0336), MnmG (COG0445), CCA1 (COG1746), Cgi121 (COG1617), Gcd14 (COG2519), Pus10 (COG1258), SEN2 (COG1676), Tan1 (COG1818), Tgt (COG0343), Thg1 (COG4021), TiaS (COG1571), TmcAL (COG1323), Trl1 (COG5324), Trm5 (COG2520), TrmFO (COG1206), Dcm (COG0270), CmoB (COG0500), TrmK (COG2384), TrmY (COG1901), Trm1 (COG1867), Trm10 (COG2419), Trm14 (COG0116), TruD (COG0585), Tyw1 (COG0731), Tyw3 (COG1590),  (COG2117)
